L-threonine degradation via oxydo-reductase pathway in Erwinia billingiae Eb661

Class: Amino-acid degradation. Proteins placed by automatic annotation (unreviewed entries).

Sub-pathway: glycine from L-threonine
Step 1 of 2: L-threonine 3-dehydrogenase (EC 1.1.1.103). Genes: tdh (EbC_00800, D8MKF5)
  L-threonine + NAD(+) = (2S)-2-amino-3-oxobutanoate + NADH + H(+) [RHEA:13161]
Step 2 of 2: glycine C-acetyltransferase (EC 2.3.1.29). Genes: kbl (EbC_00790, D8MKF4)
  glycine + acetyl-CoA = (2S)-2-amino-3-oxobutanoate + CoA [RHEA:20736]
